Redox homeostasis > thiol-based redox regulation > thioredoxin activities > F-type thioredoxin
Zostera marina, MapMan bin assignment (PLAZA 5.0)

Identifier: 10.4.3.1
Parent bin: Redox homeostasis > thiol-based redox regulation > thioredoxin activities

Genes assigned to this bin (1):
- Zosma05g15100
